Organism: Micromonospora halophytica. Proteins placed by automatic annotation (unreviewed entries).

Member: 5-amino-6-(D-ribitylamino)uracil--L-tyrosine 4-hydroxyphenyl transferase (EC 2.5.1.147); 7,8-didemethyl-8-hydroxy-5-deazariboflavin synthase (EC 4.3.1.32). Genes: GA0070560_103312 (A0A1C5H938)
  5-amino-6-(D-ribitylamino)uracil + L-tyrosine + S-adenosyl-L-methionine = 5-amino-5-(4-hydroxybenzyl)-6-(D-ribitylimino)-5,6-dihydrouracil + 2-iminoacetate + 5'-deoxyadenosine + L-methionine + H(+) [RHEA:55200]
  5-amino-5-(4-hydroxybenzyl)-6-(D-ribitylimino)-5,6-dihydrouracil + S-adenosyl-L-methionine = 7,8-didemethyl-8-hydroxy-5-deazariboflavin + 5'-deoxyadenosine + L-methionine + NH4(+) + H(+) [RHEA:55204]

Pathway: coenzyme F0 biosynthesis (cofactor biosynthesis) in Micromonospora halophytica.
